Organism: Bos taurus
EC: 2.4.2.28
Copies in the complex: 3

## Function
Catalyzes the reversible phosphorylation of S-methyl-5'-thioadenosine (MTA) to adenine and 5-methylthioribose-1-phosphate. Involved in the breakdown of MTA, a major by-product of polyamine biosynthesis. Responsible for the first step in the methionine salvage pathway after MTA has been generated from S-adenosylmethionine. Has broad substrate specificity with 6-aminopurine nucleosides as preferred substrates.

## Reactions catalysed
5'-Methylthioadenosine + Phosphate => 5-Methylthioribose 1-phosphate + L-Methionine

Enzyme or complex: S-methyl-5'-thioadenosine phosphorylase (MTAP, UniProt F1N1J3)